Protein glycosylation in Tsukamurella pulmonis

Class: Protein modification. Proteins placed by automatic annotation (unreviewed entries).

Other members. Genes: SAMN04489765_3770 (A0A1H1H304)
